Target: Cdc42bpb
Organism: Mus musculus (translated from human by orthology)
Identifier: Q7TT50
Protein name: Serine/threonine-protein kinase MRCK beta

Regulation collected from pathway and interaction resources:
Cdc42bpb (Serine/threonine-protein kinase MRCK beta) acts on Cdc42bpb [HINT, PhosphoSite; PMID 21949762, 30667325]
Ppm1a (Protein phosphatase 1A) acts on Cdc42bpb [DEPOD; PMID 18586681]
Phosphorylation at Thr1109 by Cdc42bpb [PhosphoSite]
Phosphorylation at Ser1692 by Mtor [PhosphoSite]
Binding partners, no direction known: Cdc42 [HINT, SPIKE; PMID 31478661, 35271311, 20936779]; Map2k5 [SPIKE; PMID 20936779]